A KEGG organism pathway
Organism: Candidatus Nitronauta litoralis (Prokaryotes > Bacteria > Nitrospinota > Nitronauta)
Derived from the reference map by orthology, which does not show that the pathway is active here.
Only part of this genome's gene assignments is listed here.

## Reactions
L-Glutamate => L-Glutamyl 5-phosphate. ATP + L-Glutamate <=> ADP + L-Glutamyl 5-phosphate (R00239, EC 2.7.2.11). Catalysed by glutamate 5-kinase: proB (G3M70_01070).
L-Glutamyl 5-phosphate => L-Glutamate 5-semialdehyde. L-Glutamate 5-semialdehyde + Orthophosphate + NADP+ <=> L-Glutamyl 5-phosphate + NADPH + H+ (R03313, EC 1.2.1.41). Catalysed by glutamate-5-semialdehyde dehydrogenase: G3M70_15475.

Name of this pathway: Carbapenem biosynthesis - Candidatus Nitronauta litoralis
KEGG pathway nli00332
Class: Metabolism > Biosynthesis of other secondary metabolites
